Propanoyl-CoA degradation in Rhizobium album

Class: Metabolic intermediate metabolism. Proteins placed by automatic annotation (unreviewed entries).

Sub-pathway: succinyl-CoA from propanoyl-CoA
Step 1 of 3: propionyl-CoA carboxylase (EC 6.4.1.3). Genes: DEM27_14450 (A0A2U2DRD0)
  propanoyl-CoA + hydrogencarbonate + ATP = (S)-methylmalonyl-CoA + ADP + phosphate + H(+) [RHEA:23720]
